# RNA degradation - Streptomyces reticuli
KEGG pathway srw03018
Organism: Streptomyces reticuli (Prokaryotes > Bacteria > Actinomycetota > Streptomyces)
The steps and any description are KEGG's general ones. This genome's genes are matched to them by orthology.
Class: Genetic Information Processing > Folding, sorting and degradation

The correct processing, quality control and turnover of cellular RNA molecules are critical to many aspects in the expression of genetic information. In eukaryotes, two major pathways of mRNA decay exist and both pathways are initiated by poly(A) shortening of the mRNA. In the 5' to 3' pathway, this is followed by decapping which then permits the 5' to 3' exonucleolytic degradation of transcripts. In the 3' to 5' pathway, the exosome, a large multisubunit complex, plays a key role. The exosome exists in archaeal cells, too. In bacteria, endoribonuclease E, a key enzyme involved in RNA decay and processing, organizes a protein complex called degradosome. RNase E or R interacts with the phosphate-dependent exoribonuclease polynucleotide phosphorylase, DEAD-box helicases, and additional factors in the RNA-degrading complex.

Genes:
* rne (TUE45_03204): Ribonuclease E [K08300; EC 3.1.26.12]
* eno (TUE45_04564): Enolase [K01689; EC 4.2.1.11]
* pnp (TUE45_06230): Polyribonucleotide nucleotidyltransferase [K00962; EC 2.7.7.8]
* recQ_1 (TUE45_05132): ATP-dependent DNA helicase RecQ [K03654; EC 5.6.2.4]
* recQ_2 (TUE45_06329): ATP-dependent DNA helicase RecQ [K03654; EC 5.6.2.4]
* recQ (TUE45_pSRc_0175): ATP-dependent DNA helicase RecQ [K03654; EC 5.6.2.4]
* TUE45_01061: hypothetical protein [K03628]
* TUE45_05832: hypothetical protein [K03628]
* TUE45_00118: Putative ribonuclease J [K12574; EC 3.1.-.-]
* TUE45_06238: Putative ribonuclease J [K12574; EC 3.1.-.-]
* dnaK_1 (TUE45_04068): Chaperone protein DnaK [K04043]
* dnaK_2 (TUE45_06613): Chaperone protein DnaK [K04043]
* groL2 (TUE45_04182): 60 kDa chaperonin 2 [K04077; EC 5.6.1.7]
* groL1 (TUE45_05279): 60 kDa chaperonin 1 [K04077; EC 5.6.1.7]
* ppk (TUE45_04676): Polyphosphate kinase [K00937; EC 2.7.4.1]
* TUE45_04217: Polyphosphate kinase 2 (PPK2) [K22468; EC 2.7.4.34]
* cca (TUE45_03813): CCA-adding enzyme [K00974; EC 2.7.7.72, 3.1.3.-, 3.1.4.-]
